Viral life cycle - HIV-1 - Chryseobacterium taklimakanense
KEGG pathway ctak03250
Organism: Chryseobacterium taklimakanense (Prokaryotes > Bacteria > Bacteroidota > Chryseobacterium)
Projected from a reference pathway through KEGG orthologs, so not all of it need apply to this organism.
Class: Genetic Information Processing > Information processing in viruses

Genes:
- ppiB (4412677_00249): Probable peptidyl-prolyl cis-trans isomerase [K03767; EC 5.2.1.8]
